Organism: Streptomyces botrytidirepellens. Proteins placed by automatic annotation (unreviewed entries).

Member: 6-carboxytetrahydropterin synthase (EC 4.1.2.50). Genes: EEJ42_24440 (A0A3M8VTS8)
  7,8-dihydroneopterin 3'-triphosphate + H2O = 6-carboxy-5,6,7,8-tetrahydropterin + triphosphate + acetaldehyde + 2 H(+) [RHEA:27966]

Pathway: 7-cyano-7-deazaguanine biosynthesis (purine metabolism) in Streptomyces botrytidirepellens.
